EMBL GEMs Tistrella mobilis KA081020 065: Methylglyoxal Metabolism
Organism: Tistrella mobilis KA081020 065
4 reactions and 7 genes.
The model file names no subsystems; reactions are grouped by the subsystem or pathway that their identifiers have in BiGG, VMH, KEGG or MetaCyc, so a group may be only a fragment of its pathway.

reaction | equation | compartment | EC | gene rule | PMID
MGSA: Methylglyoxal synthase | Dihydroxyacetone phosphate → Methylglyoxal + Phosphate | cytosol | 4.2.3.3 | WP_014747037.1 (can also be spontaneous) | -
ALR2: Aldose reductase (methylglyoxal) | H+ + Methylglyoxal + NADPH → Acetol + NADP+ | cytosol | 1.1.1.- | WP_014743931.1 or WP_014744933.1 or WP_014745978.1 | -
LGTHL: Lactoylglutathione lyase | Reduced glutathione + Methylglyoxal → (R)-S-Lactoylglutathione | cytosol | 4.4.1.5 | WP_014747473.1 or WP_014753276.1 | -
GLYOX: Hydroxyacylglutathione hydrolase | H2O + (R)-S-Lactoylglutathione → Reduced glutathione + H+ + D-Lactate | cytosol | 3.1.2.6 | WP_014744780.1 | -